A KEGG organism pathway
Organism: Vreelandella piezotolerans (Prokaryotes > Bacteria > other Gammaproteobacteria > Vreelandella)
Derived from the reference map by orthology, which does not show that the pathway is active here.

Reaction sequence 1 (genes listed for only part of it)
(1) 5-Phospho-alpha-D-ribose 1-diphosphate <=> 1-(5-Phospho-D-ribosyl)-ATP. 1-(5-Phospho-D-ribosyl)-ATP + Diphosphate <=> ATP + 5-Phospho-alpha-D-ribose 1-diphosphate (R01071, EC 2.4.2.17). Catalysed by ATP phosphoribosyltransferase: GYM47_10680; ATP phosphoribosyltransferase regulatory subunit: GYM47_10895.
(2) 1-(5-Phospho-D-ribosyl)-ATP => Phosphoribosyl-AMP. 1-(5-Phospho-D-ribosyl)-ATP + H2O <=> Phosphoribosyl-AMP + Diphosphate (R04035, EC 3.6.1.31). Catalysed by phosphoribosyl-ATP pyrophosphohydrolase: GYM47_14320.
(3) Phosphoribosyl-AMP => 5-(5-Phospho-D-ribosylaminoformimino)-1-(5-phosphoribosyl)-imidazole-4-carboxamide. Phosphoribosyl-AMP + H2O <=> 5-(5-Phospho-D-ribosylaminoformimino)-1-(5-phosphoribosyl)-imidazole-4-carboxamide (R04037, EC 3.5.4.19). Catalysed by phosphoribosyl-AMP cyclohydrolase: hisI (GYM47_08655).
(4) 5-(5-Phospho-D-ribosylaminoformimino)-1-(5-phosphoribosyl)-imidazole-4-carboxamide <=> N-(5'-Phospho-D-1'-ribulosylformimino)-5-amino-1-(5''-phospho-D-ribosyl)-4-imidazolecarboxamide (R04640, EC 5.3.1.16). Catalysed by phosphoribosylformimino-5-aminoimidazole carboxamide ribotide isomerase: hisA (GYM47_14695).
(5) N-(5'-Phospho-D-1'-ribulosylformimino)-5-amino-1-(5''-phospho-D-ribosyl)-4-imidazolecarboxamide => D-erythro-1-(Imidazol-4-yl)glycerol 3-phosphate. N-(5'-Phospho-D-1'-ribulosylformimino)-5-amino-1-(5''-phospho-D-ribosyl)-4-imidazolecarboxamide + L-Glutamine <=> D-erythro-1-(Imidazol-4-yl)glycerol 3-phosphate + 1-(5'-Phosphoribosyl)-5-amino-4-imidazolecarboxamide + L-Glutamate (R04558, EC 4.3.2.10). Catalysed by imidazole glycerol-phosphate synthase subunit HisF: hisF (GYM47_14700); imidazole glycerol-phosphate synthase subunit HisH: hisH (GYM47_14690).
(6) D-erythro-1-(Imidazol-4-yl)glycerol 3-phosphate => 3-(Imidazol-4-yl)-2-oxopropyl phosphate. D-erythro-1-(Imidazol-4-yl)glycerol 3-phosphate <=> 3-(Imidazol-4-yl)-2-oxopropyl phosphate + H2O (R03457, EC 4.2.1.19). Catalysed by imidazoleglycerol-phosphate dehydratase: hisB (GYM47_14685).
(7) 3-(Imidazol-4-yl)-2-oxopropyl phosphate <=> L-Histidinol phosphate. L-Histidinol phosphate + 2-Oxoglutarate <=> 3-(Imidazol-4-yl)-2-oxopropyl phosphate + L-Glutamate (R03243, EC 2.6.1.9). Catalysed by histidinol-phosphate aminotransferase: GYM47_14740, GYM47_03320.
(8) L-Histidinol phosphate => L-Histidinol. Reaction R03013. No gene is listed for this step.
(9) L-Histidinol => L-Histidinal. L-Histidinol + NAD+ <=> L-Histidinal + NADH + H+ (R03012, EC 1.1.1.23). Catalysed by histidinol dehydrogenase: hisD (GYM47_10675).
(10) L-Histidinal => L-Histidine. L-Histidinal + H2O + NAD+ <=> L-Histidine + NADH + H+ (R01163, EC 1.1.1.23). Catalysed by histidinol dehydrogenase: hisD.

Further reactions
- Imidazole-4-acetaldehyde => Imidazole-4-acetate. Imidazole-4-acetaldehyde + NAD+ + H2O <=> Imidazole-4-acetate + NADH + H+ (R04065, EC 1.2.1.3). Catalysed by aldehyde dehydrogenase (NAD+): GYM47_15910.

This pathway is Histidine metabolism - Vreelandella piezotolerans.
KEGG pathway hpiz00340
Class: Metabolism > Amino acid metabolism

Modules complete in this genome
- Histidine biosynthesis, PRPP => histidine (M00026)
